Organism: Aeromicrobium choanae. Proteins placed by automatic annotation (unreviewed entries).

Sub-pathway: NH(3) and pyruvate from L-alanine
Step 1 of 1: alanine dehydrogenase (EC 1.4.1.1). Genes: SAMN06295964_2383 (A0A1T4Z5T1)
  L-alanine + NAD(+) + H2O = pyruvate + NH4(+) + NADH + H(+) [RHEA:18405]

Pathway: L-alanine degradation via dehydrogenase pathway (amino-acid degradation) in Aeromicrobium choanae.
